Menaquinone biosynthesis in Leptospira tipperaryensis

Class: Quinol/quinone metabolism. Proteins placed by automatic annotation (unreviewed entries).

Sub-pathway: menaquinol from 1,4-dihydroxy-2-naphthoate
Step 2 of 2: demethylmenaquinone methyltransferase (EC 2.1.1.163). Genes: menG (A0128_20985, A0A1D7V483)
  a 2-demethylmenaquinol + S-adenosyl-L-methionine = a menaquinol + S-adenosyl-L-homocysteine + H(+) [RHEA:42640]

Not placed at a step:
Member: cyclic dehypoxanthinyl futalosine synthase (EC 1.21.98.1). Genes: mqnC (A0128_12070, A0A1D7V2J2)
  dehypoxanthine futalosine + S-adenosyl-L-methionine = cyclic dehypoxanthinylfutalosinate + 5'-deoxyadenosine + L-methionine + H(+) [RHEA:33083]
Member: 5,8-dihydroxy-2-naphthoate synthase (EC 4.1.99.29). Genes: mqnD (A0128_19375, A0A1D7V2Z4)
  cyclic dehypoxanthinylfutalosinate = 1,4-dihydroxy-6-naphthoate + dihydroxyacetone [RHEA:33087]
Member: chorismate dehydratase (EC 4.2.1.151). Genes: mqnA (A0128_04440, A0A1D7UU91)
  chorismate = 3-[(1-carboxyvinyl)-oxy]benzoate + H2O [RHEA:40051]
